Phosphonate and phosphinate metabolism - Rhodoferax aquaticus
KEGG pathway rhg00440
Organism: Rhodoferax aquaticus (Prokaryotes > Bacteria > Betaproteobacteria > Rhodoferax)
The steps and any description are KEGG's general ones. This genome's genes are matched to them by orthology.
Class: Metabolism > Metabolism of other amino acids

[Reactions]
Phosphonoacetaldehyde => Phosphonoacetate. Phosphonoacetaldehyde + NAD+ + H2O <=> Phosphonoacetate + NADH + H+ (R04251, EC 1.2.1.-). Catalysed by phosphonoacetaldehyde dehydrogenase: phnY (EXZ61_00855).
Phosphonoacetate => Acetate. Phosphonoacetate + H2O <=> Acetate + Orthophosphate (R00318, EC 3.11.1.2). Catalysed by phosphonoacetate hydrolase: phnA (EXZ61_00860).
2-Aminoethylphosphonate => Phosphonoacetaldehyde. 2-Aminoethylphosphonate + Pyruvate <=> Phosphonoacetaldehyde + L-Alanine (R04152, EC 2.6.1.37). Catalysed by 2-aminoethylphosphonate-pyruvate transaminase: EXZ61_00885.
